Organism: Ottowia beijingensis. Proteins placed by automatic annotation (unreviewed entries).

Sub-pathway: L-valine from pyruvate
Step 1 of 4: acetolactate synthase (EC 2.2.1.6). Genes: H0I39_15790 (A0A853IQG1), ilvN (H0I39_15795, A0A853IWJ0)
  2 pyruvate + H(+) = (2S)-2-acetolactate + CO2 [RHEA:25249]
Step 3 of 4: dihydroxy-acid dehydratase (EC 4.2.1.9). Genes: ilvD (H0I39_15240, A0A853IQK7)
  (2R,3R)-2,3-dihydroxy-3-methylpentanoate = (S)-3-methyl-2-oxopentanoate + H2O [RHEA:27694]
  (2R)-2,3-dihydroxy-3-methylbutanoate = 3-methyl-2-oxobutanoate + H2O [RHEA:24809]

Pathway: L-valine biosynthesis (amino-acid biosynthesis) in Ottowia beijingensis.
